Organism: Spiribacter aquaticus. Proteins placed by automatic annotation (unreviewed entries).

Member: trehalose-phosphatase (EC 3.1.3.12). Genes: otsB (FPL11_00335, A0A557RM65)
  alpha,alpha-trehalose 6-phosphate + H2O = alpha,alpha-trehalose + phosphate [RHEA:23420]

Pathway: trehalose biosynthesis (glycan biosynthesis) in Spiribacter aquaticus.
